DTTP biosynthesis in Acidaminococcus intestini RyC-MR95

Class: Pyrimidine metabolism. Proteins placed by automatic annotation (unreviewed entries).

Member: thymidylate synthase (FAD) (EC 2.1.1.148). Genes: thyX (Acin_0961, G4Q689)
  dUMP + (6R)-5,10-methylene-5,6,7,8-tetrahydrofolate + NADPH + H(+) = dTMP + (6S)-5,6,7,8-tetrahydrofolate + NADP(+) [RHEA:29043]
